L-isoleucine biosynthesis in Corallococcus coralloides DSM 2259

Class: Amino-acid biosynthesis. Proteins placed by automatic annotation (unreviewed entries).

Sub-pathway: L-isoleucine from 2-oxobutanoate
Step 4 of 4: branched-chain-amino-acid transaminase (EC 2.6.1.42). Genes: ilvE (COCOR_05070, H8MR89)
  L-isoleucine + 2-oxoglutarate = (S)-3-methyl-2-oxopentanoate + L-glutamate [RHEA:24801]
  L-valine + 2-oxoglutarate = 3-methyl-2-oxobutanoate + L-glutamate [RHEA:24813]
  L-leucine + 2-oxoglutarate = 4-methyl-2-oxopentanoate + L-glutamate [RHEA:18321]
